Molybdopterin biosynthesis in Leptidea sinapis

Class: Cofactor biosynthesis. Proteins placed by automatic annotation (unreviewed entries).

Member: molybdopterin synthase (EC 2.8.1.12). Genes: Mocs2 (LSINAPIS_LOCUS1913, A0A5E4PT70)
  2 [molybdopterin-synthase sulfur-carrier protein]-C-terminal-Gly-aminoethanethioate + cyclic pyranopterin phosphate + H2O = molybdopterin + 2 [molybdopterin-synthase sulfur-carrier protein]-C-terminal Gly-Gly + 2 H(+) [RHEA:26333]
Member: molybdopterin molybdotransferase (EC 2.10.1.1); molybdopterin adenylyltransferase (EC 2.7.7.75). Genes: LSINAPIS_LOCUS10558 (A0A5E4QPZ5)
  adenylyl-molybdopterin + molybdate = Mo-molybdopterin + AMP + H(+) [RHEA:35047]
  molybdopterin + ATP + H(+) = adenylyl-molybdopterin + diphosphate [RHEA:31331]
Member: cyclic pyranopterin monophosphate synthase (EC 4.6.1.17). Genes: LSINAPIS_LOCUS15136 (A0A5E4R8V9)
  (8S)-3',8-cyclo-7,8-dihydroguanosine 5'-triphosphate = cyclic pyranopterin phosphate + diphosphate [RHEA:49580]
Other members. Genes: Mocs2 (LSINAPIS_LOCUS1913, A0A5E4PRN2)
